Purine salvage

Organism: Dictyostelium discoideum
Source: Reactome R-DDI-74217; GO: purine-containing compound salvage (GO:0043101)

Inferred computationally, by protein orthology, from the curated human pathway; names of forms and residue numbers follow that pathway's proteins.

Evidence (PubMed): 4620886

Parent pathway: Nucleotide salvage

Steps (the source gives no order):

Reaction 1: AMP + H2O => IMP + NH4+ (AMPD)
H2O + AMP + H+ → IMP + NH4+
Takes place in: cytosol
Catalysed by: AMPD tetramers, AMP deaminase activity (EC 3.5.4.6)
Where:
  AMPD tetramers = any of AMPD1 tetramer, AMPD2 tetramer, AMPD3 tetramer
  AMPD1 tetramer = complex of 4 AMPD1 (amdA)
  AMPD2 tetramer = complex of 4 AMPD2 (amdA)
  AMPD3 tetramer = complex of 4 AMPD3 (amdA)
Evidence (PubMed): 9857047, 1429593
Leads on, in another pathway, to: IMP + H2O => inosine + phosphate (in Purine catabolism)

Reaction 2: adenosine + ATP => AMP + ADP + H(+)
Ade-Rib, dA + ATP → (d)AMP + ADP + H+
Takes place in: cytosol
Catalysed by: ADK, adenosine kinase activity (EC 2.7.1.20)
Where:
  Ade-Rib, dA = any of Ade-Rib, dA
  Ade-Rib = adenosine
  dA = 2'-deoxyadenosine
  (d)AMP = any of AMP, dAMP
  dAMP = 2'-deoxyadenosine 5'-monophosphate(2-)
  ADK (as a complex) = complex of ADK, Mg2+
Evidence (PubMed): 9843365, 227870, 6281270, 2999129

Reaction 3: 2'-deoxyadenosine + ATP => dAMP + ADP + H(+)
ATP + dA, dG, dI → dAMP, dGMP, dIMP + H+ + ADP
Takes place in: mitochondrial matrix
Catalysed by: DGUOK dimer, deoxynucleoside kinase activity (EC 2.7.1.145)
Where:
  dA, dG, dI = any of dA, dG, dI
  dG = 2'-deoxyguanosine
  dI = 2'-deoxyinosine
  dAMP, dGMP, dIMP = any of dAMP, dGMP, dIMP(2-)
  dGMP = 2'-deoxyguanosine 5'-monophosphate(2-)
  dIMP(2-) = 2'-deoxyinosine 5'-phosphate(2-)
  DGUOK dimer = complex of 2 DGUOK (dak)
Evidence (PubMed): 8692979, 2845866, 11427893
Leads on, in another pathway, to: GMP + ATP => GDP + ADP (in Interconversion of nucleotide di- and triphosphates)

Reaction 4: guanine or hypoxanthine + PRPP => GMP or IMP + PPi (HPRT1)
PRPP + Gua, Hyp → GMP, IMP + PPi
Takes place in: cytosol
Catalysed by: HPRT1 tetramer, purine phosphoribosyltransferase activity
Where:
  PRPP = 5-O-phosphonato-alpha-D-ribofuranosyl diphosphate(5-)
  Gua, Hyp = any of Gua, Hyp
  Gua = guanine
  Hyp = hypoxanthine
  GMP, IMP = any of GMP, IMP
  GMP = guanosine 5'-monophosphate(2-)
  HPRT1 tetramer = complex of 8 Mg2+, 4 HPRT1
Evidence (PubMed): 6300847
Leads on, in another pathway, to: PPA1 hydrolyzes pyrophosphate to orthophosphate (in Cytosolic tRNA aminoacylation); IMP + H2O => inosine + phosphate (in Purine catabolism)

Reaction 5: adenosine + H2O + H(+) => inosine + NH4(+)
H2O + Ade-Rib, dA + H+ → Ino, dI + NH4+
Takes place in: cytosol
Catalysed by: ADA, deaminase activity
Where:
  Ino, dI = any of Ino, dI
  Ino = inosine
Evidence (PubMed): 3182793

Reaction 6: 2'-deoxyadenosine + ATP => dAMP + ADP + H(+)
dA, dG + ATP → dAMP, dGMP + ADP + H+
Takes place in: cytosol
Catalysed by: DCK dimer, nucleoside kinase activity
Where:
  dA, dG = any of dA, dG
  dAMP, dGMP = any of dAMP, dGMP
  DCK dimer = complex of 2 Mg2+, 2 DCK (dak)
Evidence (PubMed): 2539852, 2844225, 9804782

Participating genes (5): ada, adk, amdA, dak, hprT